Lysosome - Mixta gaviniae
KEGG pathway pgz04142
Organism: Mixta gaviniae (Prokaryotes > Bacteria > Enterobacteria > Mixta)
Derived from the reference map by orthology, which does not show that the pathway is active here.
Class: Cellular Processes > Transport and catabolism

Genes
  C2E15_02860: beta-N-acetylhexosaminidase [K12373; EC 3.2.1.52]
  C2E15_10530: glycoside hydrolase family 2 [K01192; EC 3.2.1.25]
  C2E15_13145: arylsulfatase [K01134; EC 3.1.6.8]
